Phospholipid metabolism in Theobroma umbraticum

Class: Lipid metabolism. Proteins placed by automatic annotation (unreviewed entries).

Other members. Genes: LOC110413514 (A0A6J0ZZN3)
